L-arginine biosynthesis in Vreelandella populi

Class: Amino-acid biosynthesis. Proteins placed by automatic annotation (unreviewed entries).

Sub-pathway: N(2)-acetyl-L-ornithine from L-glutamate
Step 1 of 4: amino-acid N-acetyltransferase (EC 2.3.1.1). Genes: argA (ELY37_10890, A0A433LCQ2)
  L-glutamate + acetyl-CoA = N-acetyl-L-glutamate + CoA + H(+) [RHEA:24292]
Step 1 of 4: amino-acid N-acetyltransferase (EC 2.3.1.1); glutamate N-acetyltransferase (EC 2.3.1.35). Genes: argJ (ELY37_07275, A0A3S0X0Q7)
  L-glutamate + acetyl-CoA = N-acetyl-L-glutamate + CoA + H(+) [RHEA:24292]
  N(2)-acetyl-L-ornithine + L-glutamate = N-acetyl-L-glutamate + L-ornithine [RHEA:15349]
Step 2 of 4: acetylglutamate kinase (EC 2.7.2.8). Genes: argB (ELY37_12155, A0A3S0WK38)
  N-acetyl-L-glutamate + ATP = N-acetyl-L-glutamyl 5-phosphate + ADP [RHEA:14629]
Step 3 of 4: N-acetyl-gamma-glutamyl-phosphate reductase (EC 1.2.1.38). Genes: argC (ELY37_06810, A0A3S0YE91)
  N-acetyl-L-glutamate 5-semialdehyde + phosphate + NADP(+) = N-acetyl-L-glutamyl 5-phosphate + NADPH + H(+) [RHEA:21588]
Step 4 of 4: acetylornithine transaminase (EC 2.6.1.11). Genes: argD (ELY37_03345, A0A3S0YEQ9)
  N(2)-acetyl-L-ornithine + 2-oxoglutarate = N-acetyl-L-glutamate 5-semialdehyde + L-glutamate [RHEA:18049]

Sub-pathway: carbamoyl phosphate from bicarbonate
Step 1 of 1: carbamoyl-phosphate synthase (glutamine-hydrolyzing) (EC 6.3.5.5). Genes: carA (ELY37_15060, A0A3S0YIJ1)
  hydrogencarbonate + L-glutamine + 2 ATP + H2O = carbamoyl phosphate + L-glutamate + 2 ADP + phosphate + 2 H(+) [RHEA:18633]
  L-glutamine + H2O = L-glutamate + NH4(+) [RHEA:15889]
Step 1 of 1: carbamoyl-phosphate synthase (glutamine-hydrolyzing) (EC 6.3.5.5); carbamoyl-phosphate synthase (ammonia) (EC 6.3.4.16). Genes: carB (ELY37_15065, A0A433L9N0)
  hydrogencarbonate + L-glutamine + 2 ATP + H2O = carbamoyl phosphate + L-glutamate + 2 ADP + phosphate + 2 H(+) [RHEA:18633]
  hydrogencarbonate + NH4(+) + 2 ATP = carbamoyl phosphate + 2 ADP + phosphate + 2 H(+) [RHEA:18029]

Sub-pathway: L-arginine from L-ornithine and carbamoyl phosphate
Step 2 of 3: argininosuccinate synthase (EC 6.3.4.5). Genes: argG (ELY37_13440, A0A433LAQ1)
  L-citrulline + L-aspartate + ATP = 2-(N(omega)-L-arginino)succinate + AMP + diphosphate + H(+) [RHEA:10932]
Step 3 of 3: argininosuccinate lyase (EC 4.3.2.1). Genes: argH (ELY37_06045, A0A433LEU2)
  2-(N(omega)-L-arginino)succinate = fumarate + L-arginine [RHEA:24020]
